Organism: Musa balbisiana
Source: MbalbisianaCyc enzyme list, placed on PMN pathways by enzyme name (computationally predicted pathway/genome database)

Reactions in order:
1. CO2 + H2O <=> hydrogen carbonate + H+ (EC 4.2.1.1)
   enzyme: carbonic anhydrase, encoded by ITC1587_BCHR2_G03725, ITC1587_BCHR9_G26329, ITC1587_BCHR2_G04913, ITC1587_BCHR10_G30302, ITC1587_BCHR3_G05791, ITC1587_BCHR3_G08249, ITC1587_BCHR6_G17663, ITC1587_BCHR7_G21405, ITC1587_BCHR4_G09745, ITC1587_BCHR8_G22738, ITC1587_BCHR1_G01237, ITC1587_BCHR5_G12149, ITC1587_BCHR5_G12168, ITC1587_BCHR9_G25640, ITC1587_BCHR2_G03209, ITC1587_BCHR5_G13063
2. phosphoenolpyruvate + hydrogen carbonate => phosphate + oxaloacetate (EC 4.1.1.31)
   enzyme: phosphoenolpyruvate carboxylase, encoded by ITC1587_BCHR10_G31124, ITC1587_BCHR6_G16077, ITC1587_BCHR6_G17607, ITC1587_BCHR4_G09086, ITC1587_BCHR1_G01818, ITC1587_BCHR9_G25599

Genes (22): ITC1587_BCHR2_G03725, ITC1587_BCHR9_G26329, ITC1587_BCHR2_G04913, ITC1587_BCHR10_G30302, ITC1587_BCHR3_G05791, ITC1587_BCHR3_G08249, ITC1587_BCHR6_G17663, ITC1587_BCHR7_G21405, ITC1587_BCHR4_G09745, ITC1587_BCHR8_G22738, ITC1587_BCHR1_G01237, ITC1587_BCHR5_G12149, ITC1587_BCHR5_G12168, ITC1587_BCHR9_G25640, ITC1587_BCHR2_G03209, ITC1587_BCHR5_G13063, ITC1587_BCHR10_G31124, ITC1587_BCHR6_G16077, ITC1587_BCHR6_G17607, ITC1587_BCHR4_G09086, ITC1587_BCHR1_G01818, ITC1587_BCHR9_G25599

This is the pathway CO2 fixation into oxaloacetate (anaplerotic)

Identifier: PWYQT-4429
Synonyms: CO2 fixation into oxaloacetic acid (anaplerotic)
Pathway class: CO2 Fixation
Evidence in the reference record: experimental
References: PMID 12913167

Summary (from the reference record of this pathway):
This anapleurotic pathway replenishes the intermediates of the TCA cycle II (plants and fungi). Whereas in the leaves of C4 and CAM plants, the phosphoenolpyruvate carboxylase catalyzes the primary fixation of atmospheric CO2, in most non-photosynthetic tissues and in the leaves of C3 plants, it is the major anapleurotic enzyme for the replenishement of intermediates of the TCA cycle via oxaloacetate. A number of genes have been identified in Arabidopsis thaliana that are predicted to encore phosphoenolpyruvate carboxylases [PMID 16283377]. However, to date, none of their gene products have been confirmed to catalyze the predicted activity.
